Organism: Daucus carota

Inferred computationally, by protein orthology, from the curated rice pathway; names of forms and residue numbers follow that pathway's proteins.

Steps (the source gives no order; links and order are inferred where one step's product is used by another):

1. JAZ/MYC binds NINJA
Equation: JAZ/MYC complex + NINJA → JAZ/MYC/NINJA complex
Takes place in: nucleoplasm
Where:
  JAZ/MYC complex = complex of Ghost homologue of JAZ, MYC like
  MYC like = any of Homologues of MYC like (OS01G0235700), Homologues of MYC2
  Homologues of MYC like (OS01G0235700) = any of LOC108192348, LOC108219673, LOC108210106, LOC108193499
  Homologues of MYC2 = any of LOC108210046, LOC108196536, LOC108209477
  NINJA = any of Homologues of NINJA (Os03g0419100), LOC108196515
  Homologues of NINJA (Os03g0419100) = any of LOC108215165, LOC108202855
  JAZ/MYC/NINJA complex = complex of JAZ/MYC complex, NINJA
Followed by: step 2

2. JAZ/MYC/NINJA binds TPL
Equation: JAZ/MYC/NINJA complex + TPL → JAZ/MYC/NINJA/TPL complex
Takes place in: nucleoplasm
Where:
  TPL = any of LOC108204091, Homologues of TPL/TPR2
  Homologues of TPL/TPR2 = any of LOC108192898, LOC108209051
  JAZ/MYC/NINJA/TPL complex = complex of JAZ/MYC/NINJA complex, TPL
Followed by: step 3

3. JAZ/MYC/NINJA/TPL binds HDA19
Equation: JAZ/MYC/NINJA/TPL complex + HDA19 like → JAZ/MYC/NINJA/TPL - HDA19
Takes place in: nucleoplasm
Where:
  HDA19 like = any of Homologues of HDA19 (OS02G0214900), Homologues of HDA19 (Os08g0344100)
  Homologues of HDA19 (OS02G0214900) = any of DCAR_013351, LOC108215705
  Homologues of HDA19 (Os08g0344100) = any of DCAR_026168, LOC108222875, LOC108193648, DCAR_026167
  JAZ/MYC/NINJA/TPL - HDA19 = complex of JAZ/MYC/NINJA/TPL complex, HDA19 like
Followed by: step 4

4. MYC induced transcription of JA induced genes
Equation: MYC like → MYC induced transcription
Takes place in: nucleoplasm
Negative regulators: JAZ/MYC/NINJA/TPL - HDA19

5. Jasmonate conjugation
Equation: (-)-jasmonate + ATP + L-Ile → Jasmonyl-isoleucine + AMP + PPi
Takes place in: cytosol
Catalyst: Homologues of JAR1 (Os01g0221100), ligase activity, forming carbon-nitrogen bonds (EC 6.3)
Where:
  L-Ile = L-isoleucine zwitterion
  Jasmonyl-isoleucine = (-)-Jasmonoyl-L-isoleucine
  Homologues of JAR1 (Os01g0221100) = any of LOC108209455, LOC108196757
Followed by: step 6

6. COI1 binds JA-Ile conjugate
Equation: Homologues of Os01g0853400 [cytosol] + Jasmonyl-isoleucine [cytosol] → COI1 bound to JA-Ile [cytoplasm]
Where:
  Homologues of Os01g0853400 = any of LOC108192397, LOC108210578, LOC108200034
  COI1 bound to JA-Ile = complex of jasmonoyl-isoleucine, Homologues of Os01g0853400
  jasmonoyl-isoleucine = (-)-Jasmonoyl-L-isoleucine

7. Transcription of OsOPR
Equation: LOC108199874 → Transcription of OsOPR
Takes place in: nucleoplasm
Activators (+): MYC like
Negative regulators: JAZ/MYC complex

8. SLR1 (Os03g0707600) [cytosol] Transcription repression by SLR1 [nucleoplasm]
Equation: Homologues of SLR1 (Os03g0707600) [cytosol] → Transcription repression by SLR1 [nucleoplasm]
Where:
  Homologues of SLR1 (Os03g0707600) = any of LOC108202727, LOC108209571

9. ORA59/ERF Like [nucleoplasm] upregulation of ERF [nucleoplasm]
Equation: ORA59/ERF Like → upregulation of ERF
Takes place in: nucleoplasm
Where:
  ORA59/ERF Like = any of Homologues of ORA59/ERF Like (Os03g0860100), Homologues of ORA59/ERF Like (Os03g0150200)
  Homologues of ORA59/ERF Like (Os03g0860100) = any of LOC108217372, LOC108217373, DCAR_008892
  Homologues of ORA59/ERF Like (Os03g0150200) = any of LOC108199850, LOC108194627

Participating genes (32): DCAR_008892, DCAR_013351, DCAR_026167, DCAR_026168, LOC108192348, LOC108192397, LOC108192898, LOC108193499, LOC108193648, LOC108194627, LOC108196515, LOC108196536, LOC108196757, LOC108199850, LOC108199874, LOC108200034, LOC108202727, LOC108202855, LOC108204091, LOC108209051, LOC108209455, LOC108209477, LOC108209571, LOC108210046, LOC108210106, LOC108210578, LOC108215165, LOC108215705, LOC108217372, LOC108217373, LOC108219673, LOC108222875

Pathway: Jasmonic acid signaling
Plant Reactome R-DCA-6787011

Parent pathway: Hormone signaling, transport, and metabolism